Phenylpropanoid biosynthesis in Trypanosoma brucei brucei (strain 927/4 GUTat10.1)
Subsystem of Path2Models BMID000000141814, a genome-scale metabolic model of Trypanosoma brucei brucei (strain 927/4 GUTat10.1). It holds 1 reaction and 1 gene.
The model assigns no subsystems; reactions are grouped by the KEGG pathway of their KEGG reaction, so a group may be only a fragment of its pathway. Arrows are two-way because the pipeline did not curate directions.

reaction | equation | compartment | EC | gene rule | PMID
4-Coumarate:CoA ligase (AMP-forming) | diphosphate(3-) + AMP + 4-coumaroyl-CoA ⇌ CoA + ATP + trans-4-coumarate | intracellular | 6.2.1.12 | MetaCyc_TB927_8_630_MONOMER | -